Cadherin signaling - Ictalurus furcatus (blue catfish)
KEGG pathway ifu04519
Organism: Ictalurus furcatus (blue catfish) (Eukaryotes > Animals > Fishes > Siluriformes)
Derived from the reference map by orthology, which does not show that the pathway is active here.

[Interactions and regulation (reference wiring, genes placed by orthology)]
  The complex of wasf1 + abi2a/abi2b + brk1 + nckap1/nckap1l + cyfip2/cyfip1 activates arpc5la group (arpc5la, arpc5b, arpc5a, arpc4, arpc4l, arpc3, arpc1a, arpc1b, actr3b, actr3, actr2a, actr2b, arpc2, zgc:86896, zgc:101810).
  arpc5la group activates actb2/actb1.
  wnt16 group (wnt16, wnt4b, wnt4, wnt1, wnt2, wnt2bb, wnt2ba, wnt3a, wnt3, wnt5a, wnt5b, wnt6b, wnt6a, wnt7bb, wnt7ab, wnt7ba, wnt7aa, wnt8b, wnt10a, wnt10b, wnt11, wnt9b, wnt9a, 128611154 [WNT8], 128611157 [WNT8]) activates the complex of lrp6 + fzd9a group (fzd9a, fzd9b, fzd10, fzd2, fzd5, fzd8a, fzd3a, fzd3b, fzd7a, fzd7b, fzd4, fzd6).
  The complex of lrp6 + fzd9a group activates dvl3a group (dvl3a, dvl2, dvl1a, 128606525 [DVL]).
  dvl3a group inhibits the complex of gsk3bb/gsk3ba + axin1 group (axin1, axin2, 128601849 [AXIN1], 128615330 [AXIN2]) + apc2/apc.
  cdh2 group (cdh2, cdh4, cdh5, cdh6, cdh7a, cdh10a, cdh11, cdh12b, cdh12a, cdh13, cdh15, cdh16, cdh17, cdh22, 128610397 [CDH2], 128619048 [CDH4], 128617080 [CDH6], 128616976 [CDH10], 128617546 [CDH18], 128617263 [CDH20], 128619072 [CDH26], 128619073 [CDH26], 128619656 [CDH26], 128619426 [CDH24], 128602796 [CDH1]) dissociates from ctnnd1/ctnnd2a/ctnnd2b and ctnnb1/128623880 [CTNNB1].
  ctnnd1/ctnnd2a/ctnnd2b activates vav3a/vav2/128602464 [VAV].
  ctnnd1/ctnnd2a/ctnnd2b inhibits rhocb group (rhocb, rhoab, rhoaa, rhoca, rhoac, 128624840 [RHOA]).
  vav3a/vav2/128602464 [VAV] activates cdc42l2/cdc42/128615861 [CDC42] and rac1b group (rac1b, rac2, rac3a, 128617004 [RAC1]).
  rhocb group activates rock1/rock2a/128621366 [ROCK2].
  rock1/rock2a/128621366 [ROCK2] indirectly activates chuk/ikbkb/ikbkg.
  chuk/ikbkb/ikbkg activates nfkbiaa/nfkbiab by phosphorylation.
  nfkbiaa/nfkbiab dissociates from the complex of nfkb1 + rela.
  ctnnb1/128623880 [CTNNB1] indirectly activates ctnnb1/128623880 [CTNNB1].
  ctnnb1/128623880 [CTNNB1] dissociates from ctnna2/ctnna1.
  ctnnb1/128623880 [CTNNB1] activates the complex of lef1 group (lef1, tcf7, tcf7l2, tcf7l1b) + crebbpa group (crebbpa, ep300b, ep300a, crebbpb).
  ctnna2/ctnna1 inhibits chuk/ikbkb/ikbkg.
  gsk3bb/gsk3ba inhibits ctnnb1/128623880 [CTNNB1] by phosphorylation.
  The complex of 128618667 [PCDHA]/128620531 [PCDHA] + 128620539 [PCDHB] + 128620534 [PCDHGC] group (128620534 [PCDHGC], 128620535 [PCDHGC], 128620537 [PCDHGC], 128620538 [PCDHGC], 128620540 [PCDHGC]) inhibits ptk2bb/ptk2ba and ptk2aa/ptk2ab.
  ptk2bb/ptk2ba inhibits rac1b group.
  ptk2bb/ptk2ba inhibits gsk3bb/gsk3ba by phosphorylation.
  rac1b group activates wasf1.
  128620534 [PCDHGC] group indirectly activates axin1 group.
  axin1 group activates the complex of gsk3bb/gsk3ba + apc2/apc + csnk1a1.
  128620534 [PCDHGC] group inhibits ctnnb1/128623880 [CTNNB1].
  ppp1r1b/128617439 [PPP1R1B] inhibits ppp1cc group (ppp1cc, ppp1caa, ppp1cb, ppp1cab, 128604482 [PPP1C]).
  cdh2 group binds ctnnb1/128623880 [CTNNB1], jupa/128600604 [JUP] and ctnnd1/ctnnd2a/ctnnd2b.
  cdh2 group activates egfra/erbb2, 128607454 [FGFR1]/128607532 [FGFR1], met, flt4/kdr, igf1ra/igf1rb and pdgfra/pdgfrb.
  ctnnd1/ctnnd2a/ctnnd2b activates arhgap35b/arhgap35a.
  arhgap35b/arhgap35a inhibits rhocb group.
  jupa/128600604 [JUP] binds ctnna2/ctnna1.
  ctnna2/ctnna1 binds wtip/ajuba/limd1a, actb2/actb1 and fmn1 group (fmn1, afdna, lima1a, lima1b, tjp1a, tjp1b, vcla, 128613204 [FMN1]).
  ctnna2/ctnna1 activates the complex of wwc1 + nf2b/nf2a.
  wtip/ajuba/limd1a indirectly activates the complex of tead1a group (tead1a, tead1b, tead3b, 128618048 [TEAD]) + yap1/wwtr1.
  wtip/ajuba/limd1a inhibits the complex of lats2/lats1 + mob1ba/mob1a.
  The complex of lats2/lats1 + mob1ba/mob1a inhibits the complex of tead1a group + yap1/wwtr1 by phosphorylation.
  fmn1 group binds actb2/actb1.
  ctnnb1/128623880 [CTNNB1] binds ctnna2/ctnna1.
  wwc1 activates the complex of lats2/lats1 + mob1ba/mob1a.
  nf2b/nf2a activates the complex of sav1 + stk3.
  The complex of sav1 + stk3 activates lats2/lats1 by phosphorylation.
  pcdh7b group (pcdh7b, pcdh11, pcdh20l, pcdh20, pcdh1a, 128614825 [PCDHD1]) inhibits ppp1cc group and ctnnb1/128623880 [CTNNB1].
  pcdh8.2 group (pcdh8.2, pcdh8.1, pcdh19, pcdh12, pcdh18b, pcdh10b, pcdh17, si:ch73-233f7.1) indirectly activates the complex of gsk3bb/gsk3ba + apc2/apc + csnk1a1.
  pcdh8.2 group activates taok3a group (taok3a, taok2a, taok3b, taok2b, taok1a, taok1b).
  pcdh8.2 group binds cdh2/cdh11/128610397 [CDH2].
  mapk12a group (mapk12a, mapk14a, mapk13, mapk11, mapk12b, mapk14b, zgc:171775) activates the complex of cdh2/128610397 [CDH2] + pcdh8.2 group + taok3a group.
  egfra/erbb2 indirectly activates rras group (rras, rras2, mrasb, mrasa, hrasb, hrasa, kras, nras, zgc:55558).
  rras group activates raf1a/raf1b.
  raf1a/raf1b activates map2k1/map2k2a/map2k2b by phosphorylation.
  map2k1/map2k2a/map2k2b activates mapk3/mapk1 by phosphorylation.
  pcdh8.2 group binds cdh2/128610397 [CDH2] and the complex of wasf1 + abi2a/abi2b + brk1 + nckap1/nckap1l + cyfip2/cyfip1.
  The complex of wasf1 + abi2a/abi2b + brk1 + nckap1/nckap1l + cyfip2/cyfip1 activates arpc5la group.
  actb2/actb1 indirectly activates cdh2/128610397 [CDH2] and gabra2a group (gabra2a, gabra4, gabra5, gabra6a, gabra6b, gabra1, gabrb1, gabrb3, gabrb2a, gabrd, gabrg1, gabrg2, gabrzb, gabrz, gabrb4, 128611208 [GABRA], 128622059 [GABRA], 128622571 [GABRB], 128614532 [GABRG]).
  pcdh8.2 group binds gabra2a group.
  erbin inhibits shoc2.
  shoc2 activates rras group.
  pkp1b inhibits the complex of ywhaz group (ywhaz, ywhaqa, ywhabl, ywhaqb, ywhaba, ywhae1, ywhag1, ywhah, ywhag2, 128607549 [YWHAB_Q_Z], 128603391 [YWHAE]) + yap1/wwtr1.
  pkp2 indirectly activates yap1/wwtr1.
  pcdh15a/pcdh15b binds the complex of lhfpl2b group (lhfpl2b, lhfpl4b, lhfpl4a, lhfpl6, lhfpl2a, lhfpl3, lhfpl5a, 128607887 [LHFPL], 128607888 [LHFPL], 128620972 [LHFPL]) + tmie + tmc1/tmc8/tmc5 + cib2.
  ush1c/ush1ga/128616855 [USH1G] binds myo1ea group (myo1ea, myo1ca, myo1f, myo1b, myo1eb, myo1g, myo1d, myo1cb, myo1ha, myo7aa, myo7ab).
  wnt16 group activates the complex of lrp6 + fzd9a group.
  The complex of lrp6 + fzd9a group indirectly activates ctnnb1/128623880 [CTNNB1].
  ctnnb1/128623880 [CTNNB1] activates the complex of lef1 group + crebbpa group.
  The complex of dsg2.1/dsg2l/128610396 [DSG2] + dsc2l binds the complex of pkp3b group (pkp3b, pkp3a, pkp1b, pkp2) + dspa/wu:fi04e12 + jupa/128600604 [JUP].
  The complex of dsg2.1/dsg2l/128610396 [DSG2] + dsc2l indirectly activates gja1b/gja1a and scn3b group (scn3b, scn1ba, scn1bb, scn2b, scn4bb, scn4ba, scn5lab, scn12aa, si:ch211-225p5.8).
  The complex of pkp3b group + dspa/wu:fi04e12 + jupa/128600604 [JUP] binds krt1-c5 group (krt1-c5, krt92, krt97, krt18b, krt8, krt5, desma, desmb, ngs, vim, vimr1, viml, 128600161 [KRT1], 128600163 [KRT1], 128600216 [KRT1], 128600217 [KRT1], 128600218 [KRT1], 128600465 [KRT1], 128600508 [KRT1], 128600712 [KRT1], 128613745 [KRT1], 128613903 [KRT1], 128614214 [KRT1], 128614270 [KRT1], 128619245 [KRT1], 128620755 [KRT1], 128620783 [KRT1], 128614779 [KRT2], 128614785 [KRT2], si:dkey-222f2.1).
  jupa/128600604 [JUP] inhibits ctnnb1/128623880 [CTNNB1].
  dchs2/dchs1b/dchs1a binds 128623049 [FAT4].
  128623049 [FAT4] binds amotl2a/amotl2b/amotl1, the complex of 128604204 [MPDZ] + pals1a and rereb/rerea.
  celsr3/celsr1b/celsr1a binds the complex of celsr3/celsr1b/celsr1a + vangl1/vangl2/128601754 [VANGL].
  fat1a group (fat1a, fat2, fat3a, 128620683 [FAT1_3]) binds rereb/rerea, abi2a group (abi2a, abi2b, nckap1, nckap1l, cyfip2, cyfip1, brk1, wasf1) and evlb group (evlb, evla, enah, vaspb, vaspa).
  vangl1/vangl2/128601754 [VANGL] activates prickle3 group (prickle3, prickle2a, prickle1a, prickle2b).
  wnt5a/wnt5b/wnt11 activates the complex of celsr3/celsr1b/celsr1a + fzd9a group.
  The complex of celsr3/celsr1b/celsr1a + fzd9a group activates the complex of dvl3a group + ankrd6b.
  The complex of dvl3a group + ankrd6b activates daam1b/daam2/daam1a.
  The complex of dvl3a group + ankrd6b indirectly activates rac1b group.
  daam1b/daam2/daam1a dissociates from rhocb group.
  rhocb group indirectly activates mapk8a group (mapk8a, mapk8b, mapk10, mapk9).
  rac1b group indirectly activates mapk8a group.

[Genes]
  wnt2 (128606728): protein Wnt-2 [K00182]
  wnt2bb (128608003): wingless-type MMTV integration site family, member 2Bb [K00182]
  wnt2ba (128614512): wingless-type MMTV integration site family, member 2Ba [K00182]
  wnt3a (128610584): protein Wnt-3a [K00312]
  wnt3 (128616654): proto-oncogene Wnt-3 [K00312]
  wnt4b (128617689): wingless-type MMTV integration site family, member 4b [K00408]
  wnt4 (128625114): protein Wnt-4a [K00408]
  wnt5a (128607658): protein Wnt-5a [K00444]
  wnt5b (128623665): protein Wnt-5b [K00444]
  wnt6b (128608433): protein Wnt-6 isoform X1 [K00445]
  wnt6a (128616173): protein Wnt-6 [K00445]
  wnt7bb (128618153): protein Wnt-7b isoform X1 [K00572]
  wnt7ab (128619718): protein Wnt-7a [K00572]
  wnt7ba (128623325): protein Wnt-7b [K00572]
  wnt7aa (128625194): wingless-type MMTV integration site family, member 7Aa [K00572]
  wnt8b (128605660): protein Wnt-8b [K00714]
  128611154: protein Wnt-8a-like isoform X1 [K00714]
  128611157: protein Wnt-8-like isoform X1 [K00714]
  wnt9b (128602544): protein Wnt-9b [K01064]
  wnt9a (128610585): protein Wnt-9a [K01064]
  wnt10a (128608432): protein Wnt-10a isoform X1 [K01357]
  wnt10b (128619701): protein Wnt-10b [K01357]
  wnt11 (128620594): protein Wnt-11 isoform X1 [K01384]
  wnt16 (128623077): protein Wnt-16 [K01558]
  apc2 (128613914): adenomatous polyposis coli protein 2 [K02085]
  apc (128620284): adenomatous polyposis coli protein [K02085]
  ctnnb1 (128611362): catenin beta-1 isoform X1 [K02105]
  128623880: catenin beta-1-like [K02105]
  axin1 (128600388): axin 1 [K02157]
  128601849: axin 1 [K02157]
  fzd2 (128602981): frizzled-2 [K02235]
  fzd3a (128600881): frizzled-3a [K02329]
  fzd3b (128613224): frizzled-3b isoform X1 [K02329]
  128606525: segment polarity protein dishevelled homolog DVL-3 [K02353]
  dvl3a (128609787): segment polarity protein dishevelled homolog DVL-3a [K02353]
  dvl2 (128610166): segment polarity protein dishevelled homolog DVL-2 [K02353]
  dvl1a (128619797): segment polarity protein dishevelled homolog DVL-1 [K02353]
  fzd4 (128621631): frizzled-4 [K02354]
  fzd5 (128608724): frizzled-5 [K02375]
  fzd8a (128614780): frizzled-8a [K02375]
  fzd6 (128599675): frizzled-6 isoform X1 [K02376]
  fzd7a (128608964): frizzled-7a [K02432]
  fzd7b (128616100): frizzled-7b [K02432]
  nfkb1 (128624033): nuclear factor NF-kappa-B p105 subunit isoform X1 [K02580]
  tcf7 (128621996): transcription factor 7 isoform X1 [K02620]
  hrasb (128602959): HRas proto-oncogene, GTPase b [K02833]
  hrasa (128618140): HRas proto-oncogene, GTPase a [K02833]
  fzd9a (128603620): frizzled-9 [K02842]
  fzd9b (128606966): frizzled-9b [K02842]
  fzd10 (128607363): frizzled-10 [K02842]
  lrp6 (128623538): low-density lipoprotein receptor-related protein 6 isoform X1 [K03068]
  gsk3bb (128601885): glycogen synthase kinase 3 beta, genome duplicate b [K03083; EC 2.7.11.26]
  gsk3ba (128608684): glycogen synthase kinase-3 beta isoform X1 [K03083; EC 2.7.11.26]
  wnt1 (128619702): protein Wnt-1 [K03209]
  egfra (128624292): epidermal growth factor receptor [K04361; EC 2.7.10.1]
  128607454: fibroblast growth factor receptor 1-A-like isoform X1 [K04362; EC 2.7.10.1]
  128607532: hemicentin-2 isoform X1 [K04362; EC 2.7.10.1]
  pdgfra (128601293): platelet-derived growth factor receptor alpha [K04363; EC 2.7.10.1]
  raf1a (128619536): raf-1 proto-oncogene, serine/threonine kinase a isoform X1 [K04366; EC 2.7.11.1]
  raf1b (128624988): RAF proto-oncogene serine/threonine-protein kinase isoform X1 [K04366; EC 2.7.11.1]
  map2k1 (128606701): dual specificity mitogen-activated protein kinase kinase 1 [K04368; EC 2.7.12.2]
  map2k2a (128613746): dual specificity mitogen-activated protein kinase kinase 2a [K04369; EC 2.7.12.2]
  map2k2b (128624239): dual specificity mitogen-activated protein kinase kinase 2b [K04369; EC 2.7.12.2]
  mapk3 (128602235): mitogen-activated protein kinase 3 [K04371; EC 2.7.11.24]
  mapk1 (128625408): mitogen-activated protein kinase 1 [K04371; EC 2.7.11.24]
  128615330: axin-2-like [K04385]
  axin2 (128625340): axin-2 [K04385]
  128617004: ras-related C3 botulinum toxin substrate 1-like [K04392]
  rac1b (128625438): ras-related C3 botulinum toxin substrate 1b isoform X1 [K04392]
  128615861: cell division control protein 42 homolog [K04393]
  cdc42l2 (128619051): cell division cycle 42 like 2 [K04393]
  cdc42 (128624979): cell division control protein 42 homolog isoform X1 [K04393]
  stk3 (128600425): serine/threonine-protein kinase 3 [K04412]
  taok3a (128599249): LOW QUALITY PROTEIN: serine/threonine-protein kinase TAO3 [K04429; EC 2.7.11.1]
  taok2a (128601104): serine/threonine-protein kinase TAO2 isoform X1 [K04429; EC 2.7.11.1]
  taok3b (128603741): serine/threonine-protein kinase TAO3 [K04429; EC 2.7.11.1]
  taok2b (128617401): serine/threonine-protein kinase TAO2 isoform X1 [K04429; EC 2.7.11.1]
  taok1a (128621289): serine/threonine-protein kinase TAO1 [K04429; EC 2.7.11.1]
  taok1b (128622023): serine/threonine-protein kinase TAO1 [K04429; EC 2.7.11.1]
  mapk8a (128605628): mitogen-activated protein kinase 8 isoform X1 [K04440; EC 2.7.11.24]
  mapk8b (128616632): mitogen-activated protein kinase 8 isoform X1 [K04440; EC 2.7.11.24]
  mapk10 (128622154): mitogen-activated protein kinase 10 isoform X1 [K04440; EC 2.7.11.24]
  mapk9 (128622257): mitogen-activated protein kinase 9 isoform X1 [K04440; EC 2.7.11.24]
  mapk12a (128606602): mitogen-activated protein kinase 12 isoform X1 [K04441; EC 2.7.11.24]
  mapk14a (128607885): mitogen-activated protein kinase 14A isoform X1 [K04441; EC 2.7.11.24]
  mapk13 (128608142): mitogen-activated protein kinase 13 [K04441; EC 2.7.11.24]
  zgc:171775 (128619526): STKc_p38 domain-containing protein [K04441; EC 2.7.11.24]
  mapk11 (128623180): mitogen-activated protein kinase 11 isoform X1 [K04441; EC 2.7.11.24]
  mapk12b (128623182): mitogen-activated protein kinase 12b [K04441; EC 2.7.11.24]
  mapk14b (128625232): mitogen-activated protein kinase 14B isoform X1 [K04441; EC 2.7.11.24]
  chuk (128605794): inhibitor of nuclear factor kappa-B kinase subunit alpha [K04467; EC 2.7.11.10]
  tcf7l1b (128607348): transcription factor 7-like 1-B [K04490]
  tcf7l2 (128617569): transcription factor 7-like 2 isoform X1 [K04491]
  lef1 (128606021): lymphoid enhancer-binding factor 1 isoform X1 [K04492]
  crebbpa (128603019): CREB-binding protein isoform X1 [K04498; EC 2.3.1.48]
  ep300b (128615555): histone acetyltransferase p300 isoform X1 [K04498; EC 2.3.1.48]
  ep300a (128616552): histone acetyltransferase p300 isoform X1 [K04498; EC 2.3.1.48]
  crebbpb (128624929): CREB binding protein b isoform X1 [K04498; EC 2.3.1.48]
  psen1 (128612875): presenilin-1 isoform X1 [K04505; EC 3.4.23.-]
  128601754: vang-like [K04510]
  vangl1 (128609200): vang-like [K04510]
  vangl2 (128610368): vang-like [K04510]
  prickle3 (128607473): prickle [K04511]
  prickle2a (128607634): prickle [K04511]
  prickle1a (128618117): prickle [K04511]
  prickle2b (128624843): prickle [K04511]
  daam1b (128600871): disheveled-associated activator of morphogenesis 1b isoform X1 [K04512]
  daam2 (128612462): disheveled-associated activator of morphogenesis 2 isoform X1 [K04512]
  daam1a (128612509): disheveled-associated activator of morphogenesis 1 [K04512]
  rhocb (128608000): rho-related GTP-binding protein RhoA-D [K04513]
  rhoab (128608047): rho-related GTP-binding protein RhoA-B [K04513]
  rhoaa (128608335): rho-related GTP-binding protein RhoA-A [K04513]
  rhoca (128614524): ras homolog family member Ca [K04513]
  rhoac (128619107): rho-related GTP-binding protein RhoA-C [K04513]
  128624840: transforming protein RhoA-like [K04513]
  rock1 (128610561): rho-associated protein kinase 1 isoform X1 [K04514; EC 2.7.11.39]
  psen2 (128601862): presenilin-2 isoform X1 [K04522; EC 3.4.23.-]
  celsr1b (128611585): cadherin EGF LAG seven-pass G-type receptor 1 isoform X1 [K04600]
  celsr1a (128623021): cadherin EGF LAG seven-pass G-type receptor 1 isoform X1 [K04600]
  celsr3 (128608055): cadherin EGF LAG seven-pass G-type receptor 3 [K04602]
  nfkbiaa (128601495): nuclear factor of kappa light polypeptide gene enhancer in B-cells inhibitor, alpha a [K04734]
  nfkbiab (128612794): nuclear factor of kappa light polypeptide gene enhancer in B-cells inhibitor, alpha b [K04734]
  rela (128604481): transcription factor p65 [K04735]
  scn5lab (128614028): voltage-gated sodium channel type V alpha [K04838]
  scn12aa (128623949): voltage-gated sodium channel type V alpha [K04838]
  scn1ba (128599614): voltage-gated sodium channel type I beta [K04845]
  si:ch211-225p5.8 (128599893): voltage-gated sodium channel type I beta [K04845]
  scn1bb (128618590): voltage-gated sodium channel type I beta [K04845]
  scn2b (128620990): voltage-gated sodium channel type II beta [K04846]
  scn3b (128621425): voltage-gated sodium channel type III beta [K04847]
  scn4bb (128603272): voltage-gated sodium channel type IV beta [K04848]
  scn4ba (128620989): voltage-gated sodium channel type IV beta [K04848]
  erbb2 (128617463): receptor tyrosine-protein kinase erbB-2 [K05083; EC 2.7.10.1]
  igf1ra (128606740): insulin-like growth factor 1a receptor isoform X1 [K05087; EC 2.7.10.1]
  igf1rb (128613996): insulin-like growth factor 1b receptor [K05087; EC 2.7.10.1]
  pdgfrb (128618503): platelet-derived growth factor receptor beta [K05089; EC 2.7.10.1]
  flt4 (128611095): vascular endothelial growth factor receptor 3 isoform X1 [K05097; EC 2.7.10.1]
  kdr (128601125): vascular endothelial growth factor receptor 2 isoform X1 [K05098; EC 2.7.10.1]
  met (128611764): hepatocyte growth factor receptor [K05099; EC 2.7.10.1]
  ryk (128614884): tyrosine-protein kinase RYK isoform X1 [K05128; EC 2.7.10.1]
  gabra2a (128605056): gamma-aminobutyric acid receptor subunit alpha [K05175]
  gabra4 (128611207): gamma-aminobutyric acid receptor subunit alpha [K05175]
  128611208: gamma-aminobutyric acid receptor subunit alpha [K05175]
  gabra5 (128614514): gamma-aminobutyric acid receptor subunit alpha [K05175]
  gabra6a (128618114): gamma-aminobutyric acid receptor subunit alpha [K05175]
  128622059: gamma-aminobutyric acid receptor subunit alpha [K05175]
  gabra6b (128622572): gamma-aminobutyric acid receptor subunit alpha [K05175]
  gabra1 (128622574): gamma-aminobutyric acid receptor subunit alpha [K05175]
  gabrb1 (128605466): gamma-aminobutyric acid receptor subunit beta [K05181]
  gabrb3 (128614515): gamma-aminobutyric acid receptor subunit beta [K05181]
  gabrb2a (128617985): gamma-aminobutyric acid receptor subunit beta [K05181]
  128622571: gamma-aminobutyric acid receptor subunit beta [K05181]
  gabrd (128607640): gamma-aminobutyric acid receptor subunit delta [K05184]
  gabrg1 (128605467): gamma-aminobutyric acid receptor subunit gamma [K05186]
  128614532: gamma-aminobutyric acid receptor subunit gamma [K05186]
  gabrg2 (128622222): gamma-aminobutyric acid receptor subunit gamma [K05186]
  gabrzb (128605861): gamma-aminobutyric acid receptor subunit pi [K05189]
  gabrz (128617176): gamma-aminobutyric acid receptor subunit pi [K05189]
  gabrb4 (128622089): gamma-aminobutyric acid receptor subunit theta [K05192]
  rereb (128614502): arginine-glutamic acid dipeptide repeats protein isoform X1 [K05628]
  rerea (128619172): arginine-glutamic acid dipeptide repeats protein isoform X1 [K05628]
  128602796: B-cadherin [K05689]
  ctnnd1 (128605956): catenin delta-1 isoform X1 [K05690]
  ctnna2 (128604227): catenin alpha-2 [K05691]
  ctnna1 (128618516): catenin alpha-1 [K05691]
  actb2 (128600219): actin, cytoplasmic 2 [K05692]
  actb1 (128601766): actin, cytoplasmic 1 [K05692]
  vcla (128605798): vinculin a isoform X1 [K05700]
  tjp1a (128602860): tight junction protein ZO-1 isoform X1 [K05701]
  tjp1b (128617688): tight junction protein ZO-1 isoform X1 [K05701]
  afdna (128601241): afadin isoform X1 [K05702]
  ptk2aa (128600648): protein tyrosine kinase 2aa isoform X1 [K05725; EC 2.7.10.2]
  ptk2ab (128610049): focal adhesion kinase 1 isoform X1 [K05725; EC 2.7.10.2]
  128602464: proto-oncogene vav [K05730]
  vav3a (128605444): guanine nucleotide exchange factor VAV3 isoform X1 [K05730]
  vav2 (128622303): guanine nucleotide exchange factor VAV2 isoform X1 [K05730]
  arhgap35b (128603193): rho GTPase-activating protein 35 [K05732]
  arhgap35a (128620974): rho GTPase-activating protein 35 [K05732]
  enah (128600907): protein enabled homolog isoform X1 [K05746]
  cyfip2 (128611163): cytoplasmic FMR1-interacting protein 2 [K05749]
  cyfip1 (128614628): cytoplasmic FMR1-interacting protein 1 homolog [K05749]
  nckap1 (128608520): nck-associated protein 1 isoform X1 [K05750]
  nckap1l (128625125): nck-associated protein 1-like [K05750]
  abi2a (128608970): abl interactor 2a isoform X1 [K05751]
  abi2b (128615435): abl interactor 2b isoform X1 [K05751]
  brk1 (128624763): probable protein BRICK1 [K05752]
  wasf1 (128620863): actin-binding protein WASF1 isoform X1 [K05753]
  arpc5la (128607342): actin related protein 2/3 complex, subunit 5-like, a [K05754]
  arpc5b (128620219): actin-related protein 2/3 complex subunit 5b [K05754]
  arpc5a (128620945): actin-related protein 2/3 complex subunit 5a [K05754]
  arpc4 (128614751): actin-related protein 2/3 complex subunit 4 [K05755]
  arpc4l (128624677): actin related protein 2/3 complex, subunit 4, like [K05755]
  arpc3 (128622235): actin-related protein 2/3 complex subunit 3 [K05756]
  arpc1a (128600274): actin-related protein 2/3 complex subunit 1A [K05757]
  arpc1b (128600275): actin-related protein 2/3 complex subunit 1B [K05757]
  zgc:86896 (128602692): actin-related protein 2/3 complex subunit 1A-A [K05757]
  arpc2 (128609162): actin-related protein 2/3 complex subunit 2 [K05758]
  ptk2bb (128601246): protein tyrosine kinase 2 beta, b isoform X1 [K05871; EC 2.7.10.2]
  ptk2ba (128612220): protein-tyrosine kinase 2-beta isoform X1 [K05871; EC 2.7.10.2]
  pals1a (128613072): MAGUK p55 subfamily member 5 [K06091]
  128604204: multiple PDZ domain protein [K06095]
  amotl2a (128614993): angiomotin like [K06104]
  amotl2b (128621193): angiomotin like [K06104]
  amotl1 (128624207): angiomotin like [K06104]
  psenen (128621848): presenilin enhancer 2 [K06170]
  ncstn (128624456): nicastrin [K06171]
  aph1b (128613461): gamma-secretase subunit APH-1 [K06172]
  zgc:114200 (128620604): gamma-secretase subunit APH-1 [K06172]
  ppp1cc (128603535): serine/threonine-protein phosphatase PP1-gamma catalytic subunit A [K06269; EC 3.1.3.16]
  ppp1caa (128604082): protein phosphatase 1, catalytic subunit, alpha isozyme a [K06269; EC 3.1.3.16]
  128604482: serine/threonine-protein phosphatase PP1-beta catalytic subunit [K06269; EC 3.1.3.16]
  ppp1cb (128612758): serine/threonine-protein phosphatase PP1-beta catalytic subunit [K06269; EC 3.1.3.16]
  ppp1cab (128617090): protein phosphatase 1, catalytic subunit, alpha isozyme b [K06269; EC 3.1.3.16]
  vaspb (128606852): vasodilator-stimulated phosphoprotein isoform X1 [K06274]
  vaspa (128620883): vasodilator stimulated phosphoprotein a [K06274]
  cdh5 (128602984): cadherin-5 [K06533]
  128603391: 14-3-3 protein epsilon [K06630]
  ywhae1 (128621278): 14-3-3 protein epsilon [K06630]
  mob1ba (128598968): MOB kinase activator 1 [K06685]
  mob1a (128599006): MOB kinase activator 1 [K06685]
  adam10a (128603054): disintegrin and metalloproteinase domain-containing protein 10 isoform X1 [K06704; EC 3.4.24.81]
  si:ch1073-396h14.1 (128613918): disintegrin and metalloproteinase domain-containing protein 10 isoform X1 [K06704; EC 3.4.24.81]
  128618398: disintegrin and metalloproteinase domain-containing protein 10-like [K06704; EC 3.4.24.81]
  cdh2 (128601527): cadherin-2 [K06736]
  128610397: cadherin-2 [K06736]
  128619048: cadherin-4-like isoform X1 [K06797]
  cdh4 (128624738): cadherin-4 isoform X1 [K06797]
  128617080: cadherin-10-like [K06798]
  cdh6 (128624167): cadherin-6 [K06798]
  cdh7a (128623937): cadherin-7a isoform X1 [K06799]
  128616976: cadherin-10-like [K06802]
  cdh10a (128624220): cadherin-10a [K06802]
  cdh11 (128603167): cadherin-11 [K06803]
  cdh12b (128617568): cadherin-12 [K06804]
  cdh12a (128624550): cadherin-12a [K06804]
  128617546: cadherin-18 isoform X1 [K06805]
  128617263: cadherin-20-like [K06807]
  cdh13 (128606592): cadherin-13 isoform X1 [K06808]
  cdh15 (128602809): cadherin-15 [K06809]
  cdh16 (128602967): cadherin-17 [K06810]
  cdh17 (128599726): cadherin-17 [K06811]
  cdh22 (128614554): cadherin-22 [K06812]
  128619426: cadherin-24-like [K06814]
  ikbkb (128607709): inhibitor of nuclear factor kappa-B kinase subunit beta isoform X1 [K07209; EC 2.7.11.10]
  ikbkg (128619519): NF-kappa-B essential modulator isoform X1 [K07210]
  gja1b (128601244): gap junction alpha-1 protein [K07372]
  gja1a (128612629): gap junction alpha-1 protein [K07372]
  dsg2.1 (128601225): desmoglein-2.1 [K07597]
  128610396: desmoglein-2-like protein [K07597]
  dsg2l (128610732): desmoglein-2-like protein [K07597]
  dsc2l (128601272): desmocollin 2-like protein [K07601]
  krt1-c5 (128599227): keratin, type 1, gene c5 isoform X1 [K07604]
  128600161: keratin, type I cytoskeletal 50 kDa isoform X1 [K07604]
  krt92 (128600162): keratin 92 [K07604]
  128600163: keratin, type I cytoskeletal 13-like [K07604]
  128600216: keratin, type I cytoskeletal 13 [K07604]
  128600217: keratin, type I cytoskeletal 13 [K07604]
  128600218: keratin, type I cytoskeletal 13-like [K07604]
  128600465: keratin, type I cytoskeletal 13 isoform X1 [K07604]
  128600508: keratin, type I cytoskeletal 13 isoform X1 [K07604]
  128600712: keratin, type I cytoskeletal 50 kDa-like isoform X1 [K07604]
  krt97 (128602789): keratin 97 isoform X1 [K07604]
  128613745: keratin, type I cytoskeletal 50 kDa [K07604]
  128613903: keratin, type I cytoskeletal 13 [K07604]
  128614214: keratin, type I cytoskeletal 13-like [K07604]
  128614270: keratin, type I cytoskeletal 19 [K07604]
  krt18b (128614790): keratin, type I cytoskeletal 18b [K07604]
  128619245: keratin, type I cytoskeletal 18 [K07604]
  128620755: keratin, type I cytoskeletal 18-A-like [K07604]
  128620783: keratin, type I cytoskeletal 18-A-like [K07604]
  128614779: intermediate filament protein ON3 [K07605]
  128614785: keratin, type II cytoskeletal 8 [K07605]
  krt8 (128619569): keratin, type II cytoskeletal 8 [K07605]
  krt5 (128619672): keratin, type II cytoskeletal 5 [K07605]
  si:dkey-222f2.1 (128625034): intermediate filament protein ON3 [K07605]
  vim (128611736): vimentin [K07606]
  vimr1 (128622053): vimentin [K07606]
  viml (128624369): vimentin like isoform X1 [K07606]
  desma (128608992): desmin a [K07610]
  desmb (128615526): desmin b [K07610]
  ngs (128623189): notochord granular surface isoform X1 [K07610]
  zgc:55558 (128601824): GTPase KRas [K07827]
  kras (128618149): GTPase KRas isoform X1 [K07827]
  nras (128608137): GTPase NRas [K07828]
  rras (128604320): ras-related protein R-Ras [K07830]
  rras2 (128613333): ras-related protein R-Ras2 [K07830]
  mrasb (128603014): ras-related protein M-Ras [K07831]
  mrasa (128608637): ras-related protein M-Ras [K07831]
  rac2 (128624788): ras-related C3 botulinum toxin substrate 2 [K07860]
  rac3a (128602649): ras-related C3 botulinum toxin substrate 3a isoform X1 [K07861]
  lats2 (128609132): serine/threonine-protein kinase LATS2 [K08791; EC 2.7.11.1]
  lats1 (128619754): serine/threonine-protein kinase LATS1 [K08791; EC 2.7.11.1]
  csnk1a1 (128611052): casein kinase I isoform X1 [K08957; EC 2.7.11.1]
  tead1a (128611688): transcriptional enhancer factor TEF-1a [K09448]
  tead1b (128613290): transcriptional enhancer factor TEF-1 isoform X1 [K09448]
  tead3b (128614661): TEA domain family member 3 b isoform X1 [K09448]
  128618048: LOW QUALITY PROTEIN: transcriptional enhancer factor TEF-3-like [K09448]
  128600604: junction plakoglobin [K10056]
  jupa (128614180): junction plakoglobin a isoform X1 [K10056]
  myo1ea (128602627): unconventional myosin-Ie isoform X1 [K10356]
  myo1ca (128603200): LOW QUALITY PROTEIN: unconventional myosin-Ic [K10356]
  myo1f (128608205): unconventional myosin-If [K10356]
  myo1b (128608798): unconventional myosin-Ib isoform X1 [K10356]
  myo1eb (128613651): myosin IEb [K10356]
  myo1g (128615732): unconventional myosin-Ig [K10356]
  myo1d (128616936): unconventional myosin-Id [K10356]
  myo1cb (128621022): myosin Ic, paralog b isoform X1 [K10356]
  myo1ha (128625451): unconventional myosin-Ih isoform X1 [K10356]
  myo7aa (128606553): myosin VIIAa [K10359]
  myo7ab (128622768): unconventional myosin-VIIa [K10359]
  fmn1 (128601565): formin [K10367]
  128613204: LOW QUALITY PROTEIN: formin-like [K10367]
  dspa (128610618): desmoplakin-A isoform X1 [K10381]
  wu:fi04e12 (128620776): desmoplakin-B isoform X1 [K10381]
  pkp1b (128614630): plakophilin-1 [K10387]
  pkp2 (128617804): plakophilin-2 isoform X1 [K12642]
  erbin (128620826): erbb2-interacting protein [K12796]
  ppp1r1b (128600410): protein phosphatase 1 regulatory subunit 1B [K15494]
  128617439: protein phosphatase 1 regulatory subunit 1B [K15494]
  ywhaz (128600277): 14-3-3 protein beta/theta/zeta [K16197]
  ywhaqa (128601269): 14-3-3 protein beta/theta/zeta [K16197]
  ywhabl (128606695): 14-3-3 protein beta/theta/zeta [K16197]
  128607549: 14-3-3 protein beta/theta/zeta [K16197]
  ywhaqb (128612835): 14-3-3 protein beta/theta/zeta [K16197]
  ywhaba (128615070): 14-3-3 protein beta/theta/zeta [K16197]
  ywhag1 (128603646): 14-3-3 protein gamma/eta [K16198]
  ywhah (128620090): 14-3-3 protein gamma/eta [K16198]
  ywhag2 (128621525): 14-3-3 protein gamma/eta [K16198]
  128618667: protocadherin alpha-C2 isoform X1 [K16493]
  128620531: protocadherin alpha-C2 isoform X1 [K16493]
  128620539: protocadherin beta-16 [K16494]
  128620534: protocadherin gamma-C5-like [K16497]
  128620535: protocadherin gamma-C5-like [K16497]
  128620537: protocadherin gamma-C5-like [K16497]
  128620538: protocadherin gamma-C5-like [K16497]
  128620540: protocadherin gamma-C5-like [K16497]
  pcdh7b (128610133): protocadherin-7b isoform X1 [K16498]
  pcdh11 (128611443): protocadherin-11 X-linked isoform X1 [K16498]
  pcdh20l (128611705): protocadherin-20 [K16498]
  pcdh20 (128614137): protocadherin-20 [K16498]
  128614825: protocadherin-9 [K16498]
  pcdh1a (128620181): protocadherin-1 isoform X1 [K16498]
  pcdh8.2 (128602535): protocadherin-8 [K16499]
  pcdh8.1 (128602536): protocadherin-8 [K16499]
  pcdh19 (128611127): protocadherin-19 isoform X1 [K16499, K28837]
  pcdh12 (128611474): protocadherin-12 isoform X1 [K16499]
  pcdh18b (128612010): protocadherin-18b isoform X1 [K16499]
  pcdh10b (128612022): protocadherin-10b isoform X1 [K16499]
  pcdh17 (128614213): protocadherin-17 [K16499]
  si:ch73-233f7.1 (128618576): protocadherin beta-15 isoform X1 [K16499]
  pcdh15a (128605592): protocadherin-15a [K16500]
  pcdh15b (128617395): protocadherin-15b [K16500]
  fat1a (128604423): protocadherin Fat 1a [K16506]
  fat2 (128611458): protocadherin Fat 2 [K16506]
  128620683: protocadherin Fat 3 [K16506]
  fat3a (128621047): protocadherin Fat 3a [K16506]
  dchs2 (128604427): protocadherin-23 [K16507]
  dchs1b (128620011): protocadherin-16 isoform X1 [K16507]
  dchs1a (128621722): protocadherin-16 [K16507]
  128623049: protocadherin Fat 4 [K16669]
  wtip (128607003): Wilms tumor protein 1-interacting protein homolog [K16682]
  ajuba (128610247): LIM domain-containing protein ajuba [K16682]
  limd1a (128613210): LIM domain-containing protein 1 [K16682]
  nf2b (128622412): NF2, moesin-ezrin-radixin like (MERLIN) tumor suppressor b isoform X1 [K16684]
  nf2a (128625449): NF2, moesin-ezrin-radixin like (MERLIN) tumor suppressor a [K16684]
  wwc1 (128621953): protein KIBRA [K16685]
  sav1 (128605844): scaffold protein salvador [K16686]
  yap1 (128606531): transcriptional coactivator YAP1 [K16687]
  wwtr1 (128613469): WW domain-containing transcription regulator protein 1 [K16820]
  actr2a (128602077): actin-related protein 2-A [K17260]
  actr2b (128605367): actin-related protein 2-B [K17260]
  zgc:101810 (128610327): actin-related protein 2-A [K17260]
  rock2a (128605104): rho-associated protein kinase 2 isoform X1 [K17388; EC 2.7.11.39]
  128621366: rho-associated protein kinase 2 isoform X1 [K17388; EC 2.7.11.39]
  actr3b (128606543): actin-related protein 3B isoform X1 [K18584]
  actr3 (128608959): actin-related protein 3 [K18584]
  shoc2 (128603072): leucine-rich repeat protein SHOC2 [K19613]
  ankrd6b (128619733): ankyrin repeat domain-containing protein 6b isoform X1 [K21435]
  ush1c (128618393): harmonin [K21877]
  128616855: Usher syndrome type-1G protein [K21878]
  ush1ga (128625511): Usher syndrome type-1G protein [K21878]
  tmc1 (128599041): transmembrane channel-like protein 1 isoform X1 [K21988]
  tmc8 (128613283): transmembrane channel-like protein 7 [K21988]
  tmc5 (128624554): transmembrane channel-like protein 5 [K21988]
  128619072: cadherin-like protein 26 isoform X1 [K22658]
  128619073: cadherin-like protein 26 isoform X1 [K22658]
  128619656: cadherin-like protein 26 [K22658]
  lima1a (128619935): LIM domain and actin-binding protein 1a isoform X1 [K23026]
  lima1b (128624871): LIM domain and actin-binding protein 1 isoform X1 [K23026]
  evlb (128601037): Ena/VASP-like protein [K23487]
  evla (128613176): Ena/VASP-like protein [K23487]
  ctnnd2a (128599853): catenin delta-2 [K23491]
  ctnnd2b (128609604): catenin delta-2 [K23491]
  cib2 (128618521): calcium and integrin-binding protein 2 [K23837]
  lhfpl2b (128599173): LHFPL tetraspan subfamily member protein [K23893]
  128607887: LHFPL tetraspan subfamily member protein [K23893]
  128607888: LHFPL tetraspan subfamily member protein [K23893]
  lhfpl4b (128608192): LHFPL tetraspan subfamily member protein [K23893]
  lhfpl4a (128614980): LHFPL tetraspan subfamily member protein [K23893]
  lhfpl6 (128620799): LHFPL tetraspan subfamily member protein [K23893]
  128620972: LHFPL tetraspan subfamily member protein [K23893]
  lhfpl2a (128622054): LHFPL tetraspan subfamily member protein [K23893]
  lhfpl3 (128623457): LHFPL tetraspan subfamily member protein [K23893]
  lhfpl5a (128624767): LHFPL tetraspan subfamily member protein [K23893]
  tmie (128610760): transmembrane inner ear expressed protein [K23907]
  pkp3b (128602776): plakophilin 3 [K28841]
  pkp3a (128618234): plakophilin 3 [K28841]
